L-lysine biosynthesis via DAP pathway in Metarhizium anisopliae BRIP 53293

Class: Amino-acid biosynthesis. Proteins placed by automatic annotation (unreviewed entries).

Sub-pathway: (S)-tetrahydrodipicolinate from L-aspartate
Step 2 of 4: aspartate-semialdehyde dehydrogenase (EC 1.2.1.11). Genes: H634G_09099 (A0A0D9NSY2)
  L-aspartate 4-semialdehyde + phosphate + NADP(+) = 4-phospho-L-aspartate + NADPH + H(+) [RHEA:24284]

Sub-pathway: LL-2,6-diaminopimelate from (S)-tetrahydrodipicolinate (succinylase route)
Step 3 of 3: succinyl-diaminopimelate desuccinylase (EC 3.5.1.18). Genes: H634G_09023 (A0A0D9NNZ1)
  N-succinyl-(2S,6S)-2,6-diaminopimelate + H2O = (2S,6S)-2,6-diaminopimelate + succinate [RHEA:22608]
